Organism: Pedosphaera parvula Ellin514. Proteins placed by automatic annotation (unreviewed entries).

Member: methylisocitrate lyase (EC 4.1.3.30). Genes: prpB (Cflav_PD2283, B9XL88)
  (2S,3R)-3-hydroxybutane-1,2,3-tricarboxylate = pyruvate + succinate [RHEA:16809]

Pathway: propanoate degradation (organic acid metabolism) in Pedosphaera parvula Ellin514.
